One subsystem of Path2Models BMID000000140447, a genome-scale metabolic model of Photorhabdus asymbiotica subsp. asymbiotica (strain ATCC 43949 / 3105-77): 1 reaction and 2 genes.
The model assigns no subsystems; reactions are grouped by the KEGG pathway of their KEGG reaction, so a group may be only a fragment of its pathway. Arrows are two-way because the pipeline did not curate directions.

1. (1S,2R)-1-C-(indol-3-yl)glycerol 3-phosphate D-glyceraldehyde-3-phosphate-lyase, EC 4.1.2.8, 4.2.1.20
   indole + D-glyceraldehyde 3-phosphate ⇌ (1S,2R)-1-C-(indol-3-yl)glycerol 3-phosphate(2-)  (intracellular)
   Genes: PAU_02050 or MetaCyc_GJQ0_2123_MONOMER
   KEGG R02340

Subsystem: Benzoxazinoid biosynthesis